A KEGG organism pathway
Organism: Nodularia spumigena (Prokaryotes > Bacteria > Cyanobacteriota > Nodularia)
The steps and any description are KEGG's general ones. This genome's genes are matched to them by orthology.

## Genes
  tagO (BMF81_00950): putative undecaprenyl-phosphate N-acetylglucosaminyl 1-phosphate transferase [K02851; EC 2.7.8.33, 2.7.8.35]

The pathway described above: O-Antigen repeat unit biosynthesis - Nodularia spumigena
KEGG pathway nsp00542
Class: Metabolism > Glycan biosynthesis and metabolism

O-antigen is a repetitive glycan polymer synthesized as the most variable part in the lipopolysaccharide (LPS) biosynthesis (map00541). Structural diversity of O-antigen repeat units results from genetic diversity as summarized here for completely sequenced Escherichia coli genomes, many of which are for pathogenic strains.
